# Streptomycin biosynthesis - Treponema ruminis
KEGG pathway tri00521
Organism: Treponema ruminis (Prokaryotes > Bacteria > Spirochaetota > Treponema)
The steps and any description are KEGG's general ones. This genome's genes are matched to them by orthology.
Class: Metabolism > Biosynthesis of other secondary metabolites

Streptomycin is an aminocyclitol-aminoglycoside antibiotic produced by Streptomyces griseus. Streptomycin consists of aminocyclitol (streptidine), 6-deoxyhexose (streptose), and N-methyl-L-glucosamine moieties, which are formed by independent biosynthetic pathways. All of the moieties are derived from D-glucose. The streptidine moiety is synthesized via myo-inositol, which is then oxidized at C-1 and transaminated to give scyllo-inosamine. After phosphorylation, the compound is transamidinated by arginine. The same procedure is repeated at the C-3 position. The streptose moiety is made from D-glucose via a dTDP-glucose pathway. The exact biosynthetic route for the N-methyl-L-glucosamine moiety is unknown, though the biosynthetic gene cluster have been proposed.

## dTDP-L-Rha biosynthesis, Glc-1P => dTDP-L-Rha (module M00793, complete in this genome)
1) D-Glucose 1-phosphate => dTDP-glucose. dTTP + D-Glucose 1-phosphate <=> Diphosphate + dTDP-glucose (R02328, EC 2.7.7.24). Catalysed by glucose-1-phosphate thymidylyltransferase: rfbA (DYE50_04755).
2) dTDP-glucose => dTDP-4-oxo-6-deoxy-D-glucose. dTDP-glucose <=> dTDP-4-oxo-6-deoxy-D-glucose + H2O (R06513, EC 4.2.1.46). Catalysed by dTDP-glucose 4,6-dehydratase: rfbB (DYE50_04765).
3) dTDP-4-oxo-6-deoxy-D-glucose <=> dTDP-4-dehydro-beta-L-rhamnose (R06514, EC 5.1.3.13). Catalysed by dTDP-4-dehydrorhamnose 3,5-epimerase: rfbC (DYE50_04760), DYE50_05725.
4) dTDP-4-dehydro-beta-L-rhamnose => dTDP-L-rhamnose. dTDP-L-rhamnose + NADP+ <=> dTDP-4-dehydro-beta-L-rhamnose + NADPH + H+ (R02777, EC 1.1.1.133). Catalysed by dTDP-4-dehydrorhamnose reductase: rfbD (DYE50_04770).

## Further reactions
- D-Glucose 1-phosphate <=> D-Glucose 6-phosphate (R08639, EC 5.4.2.2). Catalysed by phosphoglucomutase: DYE50_10180, DYE50_10185.

## Compounds on the reference map, across all species
D-Glucose; D-Glucose 6-phosphate; D-Glucose 1-phosphate; myo-Inositol; Streptomycin; dTDP-4-dehydro-beta-L-rhamnose; 2,4,6/3,5-Pentahydroxycyclohexanone; dTDP-glucose; Streptidine 6-phosphate; Streptomycin 6-phosphate; 1-Amino-1-deoxy-scyllo-inositol; Dihydrostreptomycin 6-phosphate; 1-Amino-1-deoxy-scyllo-inositol 4-phosphate; 1-Guanidino-1-deoxy-scyllo-inositol 4-phosphate; 1D-1-Guanidino-3-amino-1,3-dideoxy-scyllo-inositol; dTDP-L-rhamnose; dTDP-L-dihydrostreptose; 1D-myo-Inositol 3-phosphate; 1-Guanidino-1-deoxy-scyllo-inositol; 1D-1-Guanidino-1-deoxy-3-dehydro-scyllo-inositol; O-(1->4)-alpha-L-Dihydrostreptosyl-streptidine 6-phosphate; NDP-N-methyl-L-glucosamine; N1-Amidinostreptamine 6-phosphate; dTDP-4-oxo-6-deoxy-D-glucose

## Modules complete in this genome
- dTDP-L-Rha biosynthesis, Glc-1P => dTDP-L-Rha (M00793)

## Drugs
- Streptomycin (INN)

## Related pathways
- Polyketide sugar unit biosynthesis
